1,2-propanediol degradation in Gibbsiella quercinecans

Class: Polyol metabolism. Proteins placed by automatic annotation (unreviewed entries).

Member: phosphate propanoyltransferase (EC 2.3.1.222). Genes: AWC35_20610 (A0A250B5N1)
  propanoyl-CoA + phosphate = propanoyl phosphate + CoA [RHEA:28046]
